Pathway: Polyketide sugar unit biosynthesis - Thioploca ingrica
KEGG pathway tig00523
Organism: Thioploca ingrica (Prokaryotes > Bacteria > other Gammaproteobacteria > Thioploca)
The steps and any description are KEGG's general ones. This genome's genes are matched to them by orthology.
Class: Metabolism > Metabolism of terpenoids and polyketides

[dTDP-L-Rha biosynthesis, Glc-1P => dTDP-L-Rha (module M00793, complete in this genome)]
1. D-Glucose 1-phosphate => dTDP-glucose. dTTP + D-Glucose 1-phosphate <=> Diphosphate + dTDP-glucose (R02328, EC 2.7.7.24). Catalysed by glucose-1-phosphate thymidylyltransferase: THII_1346.
2. dTDP-glucose => dTDP-4-oxo-6-deoxy-D-glucose. dTDP-glucose <=> dTDP-4-oxo-6-deoxy-D-glucose + H2O (R06513, EC 4.2.1.46). Catalysed by dTDP-glucose 4,6-dehydratase: THII_1347.
3. dTDP-4-oxo-6-deoxy-D-glucose <=> dTDP-4-dehydro-beta-L-rhamnose (R06514, EC 5.1.3.13). Catalysed by dTDP-4-dehydrorhamnose 3,5-epimerase: THII_1345.
4. dTDP-4-dehydro-beta-L-rhamnose => dTDP-L-rhamnose. dTDP-L-rhamnose + NADP+ <=> dTDP-4-dehydro-beta-L-rhamnose + NADPH + H+ (R02777, EC 1.1.1.133). Catalysed by dTDP-4-dehydrorhamnose reductase: THII_1273.

[Modules complete in this genome]
  dTDP-L-Rha biosynthesis, Glc-1P => dTDP-L-Rha (M00793)
